# Pag.B09G001371.1.v3.1
Organism: Populus alba x Populus glandulosa

Ligands in cell-cell communication lists:
1. Pag.A11G000677.2.v3.1: listed by PlantPhoneDB; from orthologs